Transport, Outer Membrane Porin in Pseudoruegeria aquimaris CECT 7680
Subsystem of EMBL GEMs Pseudoruegeria aquimaris CECT 7680, a genome-scale metabolic model of Pseudoruegeria aquimaris CECT 7680. It holds 79 reactions and 4 genes.
The model file names no subsystems; reactions are grouped by the subsystem or pathway that their identifiers have in BiGG, VMH, KEGG or MetaCyc, so a group may be only a fragment of its pathway.

1. 23cAMP transport via diffusion (extracellular to periplasm)
   2',3'-Cyclic AMP [extracellular space] <-> 2',3'-Cyclic AMP [periplasm]

2. 23cCMP transport via diffusion (extracellular to periplasm)
   2',3'-Cyclic CMP [extracellular space] <-> 2',3'-Cyclic CMP [periplasm]

3. 23cGMP transport via diffusion (extracellular to periplasm)
   2',3'-Cyclic GMP [extracellular space] <-> 2',3'-Cyclic GMP [periplasm]

4. 23cUMP transport via diffusion (extracellular to periplasm)
   2',3'-Cyclic UMP [extracellular space] <-> 2',3'-Cyclic UMP [periplasm]

5. Acetate transport via diffusion (extracellular to periplasm)
   Acetate [extracellular space] <-> Acetate [periplasm]
   Genes: WP_085867112.1 or WP_085869910.1

6. Adenine transport via diffusion (extracellular to periplasm)
   Adenine [extracellular space] <-> Adenine [periplasm]

7. GlcNAc-anhMurNAc transport via diffusion (extracellular to periplasm)
   N-Acetyl-D-glucosamine(anhydrous)N-Acetylmuramic acid [extracellular space] <-> N-Acetyl-D-glucosamine(anhydrous)N-Acetylmuramic acid [periplasm]

8. Arsenite transport via diffusion (extracellular to periplasm)
   Arsenite [extracellular space] <-> Arsenite [periplasm]

9. L-aspartate transport via diffusion (extracellular to periplasm)
   L-Aspartate [extracellular space] <-> L-Aspartate [periplasm]

10. Butanesulfonate transport via diffusion (extracellular to periplasm)
   Butanesulfonate [extracellular space] <-> Butanesulfonate [periplasm]
   Genes: WP_085867112.1 or WP_085869910.1

11. Butyrate transport via diffusion (extracellular to periplasm)
   Butyrate (n-C4:0) [extracellular space] <-> Butyrate (n-C4:0) [periplasm]
   Genes: WP_085867112.1 or WP_085869910.1

12. Calcium (Ca+2) transport via diffusion (extracellular to periplasm), EC 3.6.3.8
   Calcium [extracellular space] <-> Calcium [periplasm]
   Genes: WP_085867112.1 or WP_085869910.1

13. Cadmium (Cd+2) transport via diffusion (extracellular to periplasm)
   Cadmium [extracellular space] <-> Cadmium [periplasm]
   Genes: WP_085867112.1 or WP_085869910.1

14. Chloride (Cl-1) transport via diffusion (extracellular to periplasm)
   Chloride [extracellular space] <-> Chloride [periplasm]
   Genes: WP_085867112.1 or WP_085869910.1

15. CO2 transport via diffusion (extracellular to periplasm)
   CO2 [extracellular space] <-> CO2 [periplasm]
   Genes: WP_085867112.1 or WP_085869910.1

16. Cobalt (Co+2) transport via diffusion (extracellular to periplasm)
   Co2+ [extracellular space] <-> Co2+ [periplasm]
   Genes: WP_085867112.1 or WP_085869910.1

17. Copper (Cu+2) transport via diffusion (extracellular to periplasm)
   Cu2+ [extracellular space] <-> Cu2+ [periplasm]
   Genes: WP_085867112.1 or WP_085869910.1

18. Copper (Cu+1) transport via diffusion (extracellular to periplasm)
   Cu+ [extracellular space] <-> Cu+ [periplasm]
   Genes: WP_085867112.1 or WP_085869910.1

19. L-cysteine transport via diffusion (extracellular to periplasm)
   L-Cysteine [extracellular space] <-> L-Cysteine [periplasm]

20. D-Alanine transport via diffusion (extracellular to periplasm)
   D-Alanine [extracellular space] <-> D-Alanine [periplasm]

21. D-arabinose transport via diffusion (extracellular to periplasm)
   D Arabinose [extracellular space] <-> D Arabinose [periplasm]
   Genes: WP_085869322.1

22. Decanoate transport via diffusion (extracellular to periplasm)
   Decanoate (n-C10:0) [extracellular space] <-> Decanoate (n-C10:0) [periplasm]

23. Ethanesulfonate transport via diffusion (extracellular to periplasm)
   Ethanesulfonate [extracellular space] <-> Ethanesulfonate [periplasm]
   Genes: WP_085867112.1 or WP_085869910.1

24. Ethanol transport via diffusion (extracellular to periplasm)
   Ethanol [extracellular space] <-> Ethanol [periplasm]
   Genes: WP_085867112.1 or WP_085869910.1

25. Iron (II) transport via diffusion (extracellular to periplasm)
   Fe2+ [extracellular space] <-> Fe2+ [periplasm]
   Genes: WP_085867112.1 or WP_085869910.1

26. Iron (III) transport via diffusion (extracellular to periplasm)
   Fe3+ [extracellular space] <-> Fe3+ [periplasm]
   Genes: WP_085867112.1 or WP_085869910.1

27. Formate transport via diffusion (extracellular to periplasm)
   Formate [extracellular space] <-> Formate [periplasm]
   Genes: WP_085867112.1 or WP_085869910.1

28. Glycero-3-phosphocholine transport via diffusion (extracellular to periplasm)
   Sn-Glycero-3-phosphocholine [extracellular space] <-> Sn-Glycero-3-phosphocholine [periplasm]

29. Glycero-3-phosphoethanolamine transport via diffusion (extracellular to periplasm)
   Sn-Glycero-3-phosphoethanolamine [extracellular space] <-> Sn-Glycero-3-phosphoethanolamine [periplasm]

30. Glycerophoglycerol transport via diffusion (extracellular to periplasm)
   Glycerophosphoglycerol [extracellular space] <-> Glycerophosphoglycerol [periplasm]

31. Glycero-3-phospho-1-inositol transport via diffusion (extracellular to periplasm)
   Sn-Glycero-3-phospho-1-inositol [extracellular space] <-> Sn-Glycero-3-phospho-1-inositol [periplasm]

32. Glycerophosphserine transport via diffusion (extracellular to periplasm)
   Glycerophosphoserine [extracellular space] <-> Glycerophosphoserine [periplasm]

33. D-galacturonate transport via diffusion (extracellular to periplasm)
   D-Galacturonate [extracellular space] <-> D-Galacturonate [periplasm]
   Genes: WP_085867112.1 or WP_085869910.1

34. D-gluconate transport via diffusion (extracellular to periplasm)
   D-Gluconate [extracellular space] <-> D-Gluconate [periplasm]

35. Glucose transport via diffusion (extracellular to periplasm)
   D-Glucose [extracellular space] <-> D-Glucose [periplasm]

36. D-glucuronat transport via diffusion (extracellular to periplasm)
   D-Glucuronate [extracellular space] <-> D-Glucuronate [periplasm]
   Genes: WP_085867112.1 or WP_085869910.1

37. Glycine betaine transport via diffusion (extracellular to periplasm)
   Glycine betaine [extracellular space] <-> Glycine betaine [periplasm]

38. Glycerol-2-phosphate transport via diffusion (extracellular to periplasm)
   Glycerol 2-phosphate [extracellular space] <-> Glycerol 2-phosphate [periplasm]

39. Glycerol transport via diffusion (extracellular to periplasm)
   Glycerol [extracellular space] <-> Glycerol [periplasm]
   Genes: WP_085867112.1 or WP_085869910.1

40. Glycine transport via diffusion (extracellular to periplasm)
   Glycine [extracellular space] <-> Glycine [periplasm]

41. Guanosine transport via diffusion (extracellular to periplasm)
   Guanosine [extracellular space] <-> Guanosine [periplasm]

42. Glutathione transport via diffusion (extracellular to periplasm)
   Reduced glutathione [extracellular space] <-> Reduced glutathione [periplasm]

43. H2O transport via diffusion (extracellular to periplasm)
   H2O [extracellular space] <-> H2O [periplasm]
   Genes: WP_085867112.1 or WP_085869772.1 or WP_085869910.1 (can also be spontaneous)

44. H2s transport via diffusion (extracellular to periplasm)
   Hydrogen sulfide [extracellular space] <-> Hydrogen sulfide [periplasm]

45. Hydrogen transport via diffusion (extracellular to periplasm)
   H2 [extracellular space] <-> H2 [periplasm]
   Genes: WP_085867112.1 or WP_085869910.1

46. Mercury (Hg+2) transport via diffusion (extracellular to periplasm)
   Hg2+ [extracellular space] <-> Hg2+ [periplasm]

47. L-histidine transport via diffusion (extracellular to periplasm)
   L-Histidine [extracellular space] <-> L-Histidine [periplasm]

48. Proton transport via diffusion (extracellular to periplasm)
   H+ [extracellular space] <-> H+ [periplasm]
   Genes: WP_085867112.1 or WP_085869910.1

49. Hypoxanthine transport via diffusion (extracellular to periplasm)
   Hypoxanthine [extracellular space] <-> Hypoxanthine [periplasm]
   Genes: WP_085867112.1 or WP_085869910.1

50. L-isoleucine transport via diffusion (extracellular to periplasm)
   L-Isoleucine [extracellular space] <-> L-Isoleucine [periplasm]
   Genes: WP_085867112.1 or WP_085869910.1

51. Isethionate transport via diffusion (extracellular to periplasm)
   Isethionic acid [extracellular space] <-> Isethionic acid [periplasm]
   Genes: WP_085867112.1 or WP_085869910.1

52. Potassium transport via diffusion (extracellular to periplasm)
   Potassium [extracellular space] <-> Potassium [periplasm]
   Genes: WP_085867112.1 or WP_085869910.1

53. L-leucine transport via diffusion (extracellular to periplasm)
   L-Leucine [extracellular space] <-> L-Leucine [periplasm]
   Genes: WP_085867112.1 or WP_085869910.1

54. L-lysine transport via diffusion (extracellular to periplasm)
   L-Lysine [extracellular space] <-> L-Lysine [periplasm]
   Genes: WP_085867112.1 or WP_085869910.1

55. Methanol transport via diffusion (extracellular to periplasm)
   Methanol [extracellular space] <-> Methanol [periplasm]
   Genes: WP_085867112.1 or WP_085869910.1

56. L-methionine transport via diffusion (extracellular to periplasm)
   L-Methionine [extracellular space] <-> L-Methionine [periplasm]

57. Magnesium (Mg+2) transport via diffusion (extracellular to periplasm)
   Magnesium [extracellular space] <-> Magnesium [periplasm]
   Genes: WP_085867112.1 or WP_085869910.1

58. Manganese (Mn+2) transport via diffusion (extracellular to periplasm)
   Mn2+ [extracellular space] <-> Mn2+ [periplasm]
   Genes: WP_085867112.1 or WP_085869910.1

59. Molybdate transport via diffusion (extracellular to periplasm)
   Molybdate [extracellular space] <-> Molybdate [periplasm]
   Genes: WP_085867112.1 or WP_085869910.1

60. Methanesulfonate transport via diffusion (extracellular to periplasm)
   Methanesulfonate [extracellular space] <-> Methanesulfonate [periplasm]
   Genes: WP_085867112.1 or WP_085869910.1

61. Sodium transport via diffusion (extracellular to periplasm)
   Sodium [extracellular space] <-> Sodium [periplasm]
   Genes: WP_085867112.1 or WP_085869910.1

62. Ammonia transport via diffusion (extracellular to periplasm)
   Ammonium [extracellular space] <-> Ammonium [periplasm]
   Genes: WP_085867112.1 or WP_085869910.1 (can also be spontaneous)

63. Nickel transport via diffusion (extracellular to periplasm)
   Nickel [extracellular space] <-> Nickel [periplasm]
   Genes: WP_085867112.1 or WP_085869910.1

64. Nitrite transport via diffusion (extracellular to periplasm)
   Nitrite [extracellular space] <-> Nitrite [periplasm]
   Genes: WP_085867112.1 or WP_085869910.1

65. Nitrate transport via diffusion (extracellular to periplasm)
   Nitrate [extracellular space] <-> Nitrate [periplasm]
   Genes: WP_085867112.1 or WP_085869910.1

66. Octanoate transport via diffusion (extracellular to periplasm)
   Octanoate (n-C8:0) [extracellular space] <-> Octanoate (n-C8:0) [periplasm]

67. Phosphate transport via diffusion (extracellular to periplasm)
   Phosphate [extracellular space] <-> Phosphate [periplasm]
   Genes: WP_085867112.1 or WP_085869910.1

68. Propionate transport via diffusion
   Propionate (n-C3:0) [extracellular space] <-> Propionate (n-C3:0) [periplasm]
   Genes: WP_085867112.1 or WP_085869910.1

69. L-Prolinylglycine transport via diffusion (extracellular to periplasm)
   L-Prolinylglycine [extracellular space] <-> L-Prolinylglycine [periplasm]

70. Pyruvate transport via diffusion (extracellular to periplasm)
   Pyruvate [extracellular space] <-> Pyruvate [periplasm]
   Genes: WP_085867112.1 or WP_085869910.1

71. Sulfite transport via diffusion (extracellular to periplasm)
   Sulfite [extracellular space] <-> Sulfite [periplasm]
   Genes: WP_085867112.1 or WP_085869910.1

72. Sulfate transport via diffusion (extracellular to periplasm)
   Sulfate [extracellular space] <-> Sulfate [periplasm]
   Genes: WP_085867112.1 or WP_085869910.1

73. Sucrose transport transport via diffusion (extracellular to periplasm)
   Sucrose [extracellular space] <-> Sucrose [periplasm]

74. Sulfoaceate transport via diffusion (extracellular to periplasm)
   Sulfoacetate [extracellular space] <-> Sulfoacetate [periplasm]
   Genes: WP_085867112.1 or WP_085869910.1

75. Taurine transport via diffusion (extracellular to periplasm)
   Taurine [extracellular space] <-> Taurine [periplasm]
   Genes: WP_085867112.1 or WP_085869910.1

76. L-valine transport via diffusion (extracellular to periplasm)
   L-Valine [extracellular space] <-> L-Valine [periplasm]
   Genes: WP_085867112.1 or WP_085869910.1

77. Xanthine transport via diffusion (extracellular to periplasm)
   Xanthine [extracellular space] <-> Xanthine [periplasm]

78. D-xylose transport via diffusion (extracellular to periplasm)
   D-Xylose [extracellular space] <-> D-Xylose [periplasm]

79. Zinc (Zn+2) transport via diffusion (extracellular to periplasm)
   Zinc [extracellular space] <-> Zinc [periplasm]
   Genes: WP_085867112.1 or WP_085869910.1

Genes: WP_085867112.1, WP_085869910.1, WP_085869322.1, WP_085869772.1